MapMan bin: Protein homeostasis > ubiquitin-proteasome system > membrane-associated protein degradation > inner nuclear membrane-associated protein degradation (INMAD)
Species: Zoysia japonica ssp. nagirizaki
Database: MapMan bin assignment (PLAZA 5.0)
Identifier: 19.2.4.5
Parent bin: Protein homeostasis > ubiquitin-proteasome system > membrane-associated protein degradation
Child terms with annotated genes: Protein homeostasis > ubiquitin-proteasome system > membrane-associated protein degradation > inner nuclear membrane-associated protein degradation (INMAD) > substrate-to-CDC48 bridging factor (PUX3/4/5) (2)

Protein homeostasis > ubiquitin-proteasome system > membrane-associated protein degradation > inner nuclear membrane-associated protein degradation (INMAD) > substrate-to-CDC48 bridging factor (PUX3/4/5) (2):
- Zjn_sc00194.1.g00330.1.sm.mkhc
- Zjn_sc00006.1.g01390.1.sm.mkhc
